L-phenylalanine biosynthesis in Actinocatenispora rupis

Class: Amino-acid biosynthesis. Proteins placed by automatic annotation (unreviewed entries).

Sub-pathway: phenylpyruvate from prephenate
Step 1 of 1: prephenate dehydratase (EC 4.2.1.51). Genes: pheA (Aru02nite_40020, A0A8J3JE24)
  prephenate + H(+) = 3-phenylpyruvate + CO2 + H2O [RHEA:21648]
